Glycerolipid metabolism in Aliivibrio sp.
Subsystem of Aliivibrio_sp__A11_bc57__testmultiplegenomes_RAST_fbamodel_SEED_model (TheMEMOLab/SalmonMicrobialGenomeAtlas_SMGA), a genome-scale metabolic model of Aliivibrio sp.. It holds 3 reactions and 9 genes.
The model file names no subsystems; reactions are grouped by the subsystem or pathway that their identifiers have in BiGG, VMH, KEGG or MetaCyc, so a group may be only a fragment of its pathway.

- ATP + Glycerol => ADP + H+ + Glycerol-3-phosphate in the cytosol_0. ATP:glycerol 3-phosphotransferase (EC 2.7.1.30), encoded by Aliivibrio_sp._A11_bc57__testmultiplegenomes.RAST.CDS.3279.
- NAD + Glycerol <=> NADH + H+ + D-Glyceraldehyde in the cytosol_0. Glycerol:NAD+ oxidoreductase (EC 1.1.1.-, 1.1.1.1, 1.1.1.21), encoded by Aliivibrio_sp._A11_bc57__testmultiplegenomes.RAST.CDS.1116 or Aliivibrio_sp._A11_bc57__testmultiplegenomes.RAST.CDS.1010 or Aliivibrio_sp._A11_bc57__testmultiplegenomes.RAST.CDS.1316 or Aliivibrio_sp._A11_bc57__testmultiplegenomes.RAST.CDS.3072 or Aliivibrio_sp._A11_bc57__testmultiplegenomes.RAST.CDS.1117 or Aliivibrio_sp._A11_bc57__testmultiplegenomes.RAST.CDS.1315.
- H2O + NAD + D-Glyceraldehyde => NADH + 2 H+ + Glycerate in the cytosol_0. D-Glyceraldehyde:NAD+ oxidoreductase (EC 1.2.1.3), encoded by Aliivibrio_sp._A11_bc57__testmultiplegenomes.RAST.CDS.1119 or Aliivibrio_sp._A11_bc57__testmultiplegenomes.RAST.CDS.340.